Pyrimidine metabolism - Allomuricauda ruestringensis
KEGG pathway mrs00240
Organism: Allomuricauda ruestringensis (Prokaryotes > Bacteria > Bacteroidota > Flagellimonas)
The steps and any description are KEGG's general ones. This genome's genes are matched to them by orthology.
Class: Metabolism > Nucleotide metabolism

Pyrimidine ribonucleotide biosynthesis, UMP => UDP/UTP,CDP/CTP (module M00052, complete in this genome)
1) UMP <=> UDP. ATP + UMP <=> ADP + UDP (R00158, EC 2.7.4.22). Catalysed by uridylate kinase: Murru_1816.
2) UDP <=> UTP. ATP + UDP <=> ADP + UTP (R00156, EC 2.7.4.6). Catalysed by nucleoside-diphosphate kinase: Murru_0267.
3) UTP => CTP. ATP + UTP + Ammonia <=> ADP + Orthophosphate + CTP (R00571, EC 6.3.4.2). Catalysed by CTP synthase: Murru_2360. Alternatively: ATP + UTP + L-Glutamine + H2O <=> ADP + Orthophosphate + CTP + L-Glutamate (R00573, EC 6.3.4.2). Catalysed by CTP synthase: Murru_2360.
4) CTP <=> CDP. ATP + CDP <=> ADP + CTP (R00570, EC 2.7.4.6). Catalysed by nucleoside-diphosphate kinase: Murru_0267.

Deoxyribonucleotide biosynthesis, ADP/GDP/CDP/UDP => dATP/dGTP/dCTP/dUTP (module M00053, complete in this genome)
1) ADP => dADP. dADP + Thioredoxin disulfide + H2O <=> Thioredoxin + ADP (R02017, EC 1.17.4.1). Catalysed by ribonucleoside-diphosphate reductase alpha chain: Murru_0441, Murru_1677; ribonucleoside-diphosphate reductase beta chain: Murru_1676.
2) dADP => dATP. ATP + dADP <=> ADP + dATP (R01137, EC 2.7.4.6). Catalysed by nucleoside-diphosphate kinase: Murru_0267.
3) New starting compound: GDP => dGDP. dGDP + Thioredoxin disulfide + H2O <=> GDP + Thioredoxin (R02019, EC 1.17.4.1). Catalysed by ribonucleoside-diphosphate reductase alpha chain: Murru_0441, Murru_1677; ribonucleoside-diphosphate reductase beta chain: Murru_1676.
4) dGDP => dGTP. ATP + dGDP <=> ADP + dGTP (R01857, EC 2.7.4.6). Catalysed by nucleoside-diphosphate kinase: Murru_0267.
5) New starting compound: CDP => dCDP. dCDP + Thioredoxin disulfide + H2O <=> Thioredoxin + CDP (R02024, EC 1.17.4.1). Catalysed by ribonucleoside-diphosphate reductase alpha chain: Murru_0441, Murru_1677; ribonucleoside-diphosphate reductase beta chain: Murru_1676.
6) dCDP <=> dCTP. ATP + dCDP <=> ADP + dCTP (R02326, EC 2.7.4.6). Catalysed by nucleoside-diphosphate kinase: Murru_0267.
7) New starting compound: UDP => dUDP. dUDP + Thioredoxin disulfide + H2O <=> Thioredoxin + UDP (R02018, EC 1.17.4.1). Catalysed by ribonucleoside-diphosphate reductase alpha chain: Murru_0441, Murru_1677; ribonucleoside-diphosphate reductase beta chain: Murru_1676.
8) dUDP <=> dUTP. ATP + dUDP <=> ADP + dUTP (R02331, EC 2.7.4.6). Catalysed by nucleoside-diphosphate kinase: Murru_0267.

De novo pyrimidine biosynthesis, glutamine (+ PRPP) => UMP (module M00051, partly present)
1) L-Glutamine => Carbamoyl phosphate. 2 ATP + L-Glutamine + HCO3- + H2O <=> 2 ADP + Orthophosphate + L-Glutamate + Carbamoyl phosphate (R00575, EC 6.3.5.5). Catalysed by carbamoyl-phosphate synthase large subunit: Murru_0059; carbamoyl-phosphate synthase small subunit: Murru_0652.
2) Carbamoyl phosphate => N-Carbamoyl-L-aspartate. Carbamoyl phosphate + L-Aspartate <=> Orthophosphate + N-Carbamoyl-L-aspartate (R01397, EC 2.1.3.2). Catalysed by aspartate carbamoyltransferase catalytic subunit: Murru_2415.
3) N-Carbamoyl-L-aspartate <=> (S)-Dihydroorotate. (S)-Dihydroorotate + H2O <=> N-Carbamoyl-L-aspartate (R01993, EC 3.5.2.3). Catalysed by dihydroorotase: Murru_0993, Murru_3038.
4) (S)-Dihydroorotate <=> Orotate. (S)-Dihydroorotate + Quinone <=> Orotate + Hydroquinone (R01868, EC 1.3.5.2). Catalysed by dihydroorotate dehydrogenase: Murru_0363.
5) Orotate + 5-Phospho-alpha-D-ribose 1-diphosphate <=> Orotidine 5'-phosphate. Orotidine 5'-phosphate + Diphosphate <=> Orotate + 5-Phospho-alpha-D-ribose 1-diphosphate (R01870, EC 2.4.2.10). Catalysed by orotate phosphoribosyltransferase: Murru_2119.
6) Orotidine 5'-phosphate => UMP. Orotidine 5'-phosphate <=> UMP + CO2 (R00965, EC 4.1.1.23). Catalysed by orotidine-5'-phosphate decarboxylase: Murru_0404.

Pyrimidine deoxyribonucleotide biosynthesis, UDP => dTTP (module M00938, partly present)
1) UDP => dUDP. Reaction R02018 (Murru_0441, Murru_1677, Murru_1676), as in step 7 of module M00053.
2) dUDP <=> dUTP. Reaction R02331 (Murru_0267), as in step 8 of module M00053.
3) dUTP => dUMP. dUTP + H2O <=> dUMP + Diphosphate (R02100, EC 3.6.1.23). Catalysed by dUTP diphosphatase: Murru_1400.
4) dUMP => dTMP. dUMP + 5,10-Methylenetetrahydrofolate <=> Dihydrofolate + dTMP (R02101, EC 2.1.1.45). Catalysed by thymidylate synthase: Murru_1938.
5) dTMP => dTDP. Reaction R02094. No gene is listed for this step.
6) dTDP <=> dTTP. ATP + dTDP <=> ADP + dTTP (R02093, EC 2.7.4.6). Catalysed by nucleoside-diphosphate kinase: Murru_0267.

Further reactions
- 3-Ureidopropionate => beta-Alanine. 3-Ureidopropionate + H2O <=> beta-Alanine + CO2 + Ammonia (R00905, EC 3.5.1.6). Catalysed by beta-ureidopropionase / N-carbamoyl-L-amino-acid hydrolase: Murru_1196.
- (R)-3-Ureidoisobutyrate => (R)-3-Amino-2-methylpropanoate. (R)-3-Ureidoisobutyrate + H2O <=> (R)-3-Amino-2-methylpropanoate + CO2 + Ammonia (R04666, EC 3.5.1.6). Catalysed by beta-ureidopropionase / N-carbamoyl-L-amino-acid hydrolase: Murru_1196.
- 3-Oxopropanoate => 3-Hydroxypropanoate. 3-Hydroxypropanoate + NADP+ <=> 3-Oxopropanoate + NADPH + H+ (R09289, EC 1.1.1.-). Catalysed by 3-hydroxy acid dehydrogenase / malonic semialdehyde reductase: Murru_1174.
- Uracil => UMP. UMP + Diphosphate <=> Uracil + 5-Phospho-alpha-D-ribose 1-diphosphate (R00966, EC 2.4.2.9). Catalysed by uracil phosphoribosyltransferase: Murru_2840; pyrimidine operon attenuation protein / uracil phosphoribosyltransferase: Murru_2236, Murru_2414.
- UMP => Uridine. UMP + H2O <=> Uridine + Orthophosphate (R00963, EC 3.1.3.5). Catalysed by 5'-nucleotidase: Murru_3467; 5'/3'-nucleotidase: Murru_0874.
- Uridine => UMP. ATP + Uridine <=> ADP + UMP (R00964, EC 2.7.1.48). Catalysed by uridine kinase: Murru_0246.
- Uridine => UMP. UTP + Uridine <=> UDP + UMP (R00967). Catalysed by uridine kinase: Murru_0246.
- Uridine => UMP. GTP + Uridine <=> GDP + UMP (R00968, EC 2.7.1.48). Catalysed by uridine kinase: Murru_0246.
- Uridine => UMP. ITP + Uridine <=> IDP + UMP (R00970). Catalysed by uridine kinase: Murru_0246.
- Uridine <=> Uracil. Uridine + Orthophosphate <=> Uracil + alpha-D-Ribose 1-phosphate (R01876, EC 2.4.2.3). Catalysed by uridine phosphorylase: Murru_3145.
- Uridine => UMP. dGTP + Uridine <=> dGDP + UMP (R01880). Catalysed by uridine kinase: Murru_0246.
- Uridine => UMP. dTTP + Uridine <=> dTDP + UMP (R02097). Catalysed by uridine kinase: Murru_0246.
- Uridine => UMP. dCTP + Uridine <=> dCDP + UMP (R02327). Catalysed by uridine kinase: Murru_0246.
- Uridine => UMP. dUTP + Uridine <=> dUDP + UMP (R02332). Catalysed by uridine kinase: Murru_0246.
- dUMP => Deoxyuridine. dUMP + H2O <=> Deoxyuridine + Orthophosphate (R02102, EC 3.1.3.5). Catalysed by 5'-nucleotidase: Murru_3467; 5'/3'-nucleotidase: Murru_0874.
- Deoxyuridine => dUMP. ATP + Deoxyuridine <=> ADP + dUMP (R02099, EC 2.7.1.21). Catalysed by thymidine kinase: Murru_1248.
- Deoxyuridine <=> Uracil. Deoxyuridine + Orthophosphate <=> Uracil + 2-Deoxy-D-ribose 1-phosphate (R02484, EC 2.4.2.3). Catalysed by uridine phosphorylase: Murru_3145.
- dTMP => Thymidine. dTMP + H2O <=> Thymidine + Orthophosphate (R01569, EC 3.1.3.5). Catalysed by 5'-nucleotidase: Murru_3467; 5'/3'-nucleotidase: Murru_0874.
- Thymidine => dTMP. ATP + Thymidine <=> ADP + dTMP (R01567, EC 2.7.1.21). Catalysed by thymidine kinase: Murru_1248.
- dTTP => dTMP. dTTP + H2O <=> dTMP + Diphosphate (R11323, EC 3.6.1.-). Catalysed by nucleoside triphosphate pyrophosphatase: Murru_2956.
- UTP => UMP. UTP + H2O <=> UMP + Diphosphate (R00662, EC 3.6.1.-). Catalysed by nucleoside triphosphate pyrophosphatase: Murru_2956.
- UTP => dUTP. UTP + Formate <=> dUTP + CO2 + H2O (R11635, EC 1.1.98.6). Catalysed by ribonucleoside-triphosphate reductase (formate): Murru_2909.
- CTP => CMP. CTP + H2O <=> CMP + Diphosphate (R00515, EC 3.6.1.-). Catalysed by nucleoside triphosphate pyrophosphatase: Murru_2956.
- Cytidine => CMP. ATP + Cytidine <=> ADP + CMP (R00513, EC 2.7.1.48). Catalysed by uridine kinase: Murru_0246.
- CMP => Cytidine. CMP + H2O <=> Cytidine + Orthophosphate (R00511, EC 3.1.3.5). Catalysed by 5'-nucleotidase: Murru_3467; 5'/3'-nucleotidase: Murru_0874.
- Cytidine => CMP. UTP + Cytidine <=> UDP + CMP (R00516). Catalysed by uridine kinase: Murru_0246.
- CMP <=> CDP. ATP + CMP <=> ADP + CDP (R00512, EC 2.7.4.25). Catalysed by CMP/dCMP kinase: Murru_2407.
- dCMP => dUMP. dCMP + H2O <=> dUMP + Ammonia (R01663, EC 3.5.4.12). Catalysed by dCMP deaminase: Murru_1511.
- dCMP => Deoxycytidine. dCMP + H2O <=> Deoxycytidine + Orthophosphate (R01664, EC 3.1.3.5). Catalysed by 5'-nucleotidase: Murru_3467; 5'/3'-nucleotidase: Murru_0874.
- Deoxycytidine => dCMP. ATP + Deoxycytidine <=> ADP + dCMP (R01666, EC 2.7.1.74). Catalysed by deoxyadenosine/deoxycytidine kinase: Murru_1949.
- dCMP <=> dCDP. ATP + dCMP <=> ADP + dCDP (R01665, EC 2.7.4.25). Catalysed by CMP/dCMP kinase: Murru_2407.
- 2'-Deoxy-5-hydroxymethylcytidine-5'-diphosphate => 2'-Deoxy-5-hydroxymethylcytidine-5'-triphosphate. 2'-Deoxy-5-hydroxymethylcytidine-5'-diphosphate + ATP <=> 2'-Deoxy-5-hydroxymethylcytidine-5'-triphosphate + ADP (R00139, EC 2.7.4.6). Catalysed by nucleoside-diphosphate kinase: Murru_0267.
- Deoxycytidine => Deoxyuridine. Deoxycytidine + H2O <=> Deoxyuridine + Ammonia (R02485, EC 3.5.4.5). Catalysed by cytidine deaminase: Murru_0735.
- Cytidine => CMP. GTP + Cytidine <=> GDP + CMP (R00517, EC 2.7.1.48). Catalysed by uridine kinase: Murru_0246.
- Cytidine => CMP. dATP + Cytidine <=> dADP + CMP (R01548). Catalysed by uridine kinase: Murru_0246.
- Cytidine => Uridine. Cytidine + H2O <=> Uridine + Ammonia (R01878, EC 3.5.4.5). Catalysed by cytidine deaminase: Murru_0735.
- Cytidine => CMP. dGTP + Cytidine <=> dGDP + CMP (R02091). Catalysed by uridine kinase: Murru_0246.
- Cytidine => CMP. dCTP + Cytidine <=> dCDP + CMP (R02371). Catalysed by uridine kinase: Murru_0246.
- Cytidine => CMP. dUTP + Cytidine <=> dUDP + CMP (R02372). Catalysed by uridine kinase: Murru_0246.
- CTP => dCTP. CTP + Formate <=> dCTP + CO2 + H2O (R11636, EC 1.1.98.6). Catalysed by ribonucleoside-triphosphate reductase (formate): Murru_2909.
- 3'-UMP => Uridine. 3'-UMP + H2O <=> Uridine + Orthophosphate (R01877, EC 3.1.3.6). Catalysed by 5'/3'-nucleotidase: Murru_0874.
- 3'-CMP => Cytidine. 3'-CMP + H2O <=> Cytidine + Orthophosphate (R02370, EC 3.1.3.6). Catalysed by 5'/3'-nucleotidase: Murru_0874.

Compounds on the reference map, across all species
UDP; DNA; RNA; CMP; CTP; L-Glutamine; UTP; Urea; beta-Alanine; UMP; Uracil; CDP; 5-Phospho-alpha-D-ribose 1-diphosphate; Carbamoyl phosphate; Thymine; Thymidine; 3-Oxopropanoate; dCMP; Orotate; Uridine; (S)-Dihydroorotate; dTDP; dTMP; dUMP; Cytosine; Malonate; 5,6-Dihydrouracil; N-Carbamoyl-L-aspartate; dCTP; dTTP; dUTP; Cytidine; Deoxyuridine; 2-Deoxy-D-ribose 1-phosphate; dCDP; Barbiturate; Deoxycytidine; 3-Hydroxypropanoate; Orotidine 5'-phosphate; Pseudouridine 5'-phosphate; (R)-3-Amino-2-methylpropanoate; dUDP; 3'-UMP; Carbamate; Pseudouridine; Methylmalonate; 2',3'-Cyclic CMP; 2',3'-Cyclic UMP; 5-Methylcytosine; 3-Ureidopropionate; 5-Hydroxymethyldeoxycytidylate; 5-Methylbarbiturate; 3'-CMP; P1,P4-Bis(5'-uridyl) tetraphosphate; 2'-Deoxy-5-hydroxymethylcytidine-5'-diphosphate; 2'-Deoxy-5-hydroxymethylcytidine-5'-triphosphate; 3-Oxo-3-ureidopropanoate; (Z)-3-Ureidoacrylate peracid; (Z)-3-Peroxyaminoacrylate; Aminoacrylate; Ureidoacrylate; 3-Oxo-3-ureidoisobutyrate; (R)-5,6-Dihydrothymine; (R)-3-Ureidoisobutyrate

Modules complete in this genome
- Pyrimidine ribonucleotide biosynthesis, UMP => UDP/UTP,CDP/CTP (M00052)
- Deoxyribonucleotide biosynthesis, ADP/GDP/CDP/UDP => dATP/dGTP/dCTP/dUTP (M00053)

Related pathways
- Pentose phosphate pathway; Arginine biosynthesis; Alanine, aspartate and glutamate metabolism; Valine, leucine and isoleucine degradation; beta-Alanine metabolism
